Organism: Streptomyces himastatinicus ATCC 53653. Proteins placed by automatic annotation (unreviewed entries).

Sub-pathway: (R)-pantoate from 3-methyl-2-oxobutanoate
Step 1 of 2: 3-methyl-2-oxobutanoate hydroxymethyltransferase (EC 2.1.2.11). Genes: panB (SSOG_06380, D9W755)
  (6R)-5,10-methylene-5,6,7,8-tetrahydrofolate + 3-methyl-2-oxobutanoate + H2O = 2-dehydropantoate + (6S)-5,6,7,8-tetrahydrofolate [RHEA:11824]

Sub-pathway: (R)-pantothenate from (R)-pantoate and beta-alanine
Step 1 of 1: pantoate--beta-alanine ligase (AMP-forming) (EC 6.3.2.1). Genes: panC (SSOG_04800, D9WD24)
  (R)-pantoate + beta-alanine + ATP = (R)-pantothenate + AMP + diphosphate + H(+) [RHEA:10912]

Pathway: (R)-pantothenate biosynthesis (cofactor biosynthesis) in Streptomyces himastatinicus ATCC 53653.
